Organism: Helicocarpus griseus UAMH5409. Proteins placed by automatic annotation (unreviewed entries).

Sub-pathway: L-glutamate from 2-oxoglutarate and L-glutamine (NAD(+) route)
Step 1 of 1: glutamate synthase (NADH) (EC 1.4.1.14). Genes: AJ79_03453 (A0A2B7XPP6)
  2 L-glutamate + NAD(+) = L-glutamine + 2-oxoglutarate + NADH + H(+) [RHEA:13753]

Pathway: L-glutamate biosynthesis via GLT pathway (amino-acid biosynthesis) in Helicocarpus griseus UAMH5409.
